Hopanoid biosynthesis in Geomonas limicola

Class: Secondary metabolite biosynthesis. Proteins placed by automatic annotation (unreviewed entries).

Other members. Genes: shc-1 (GMLC_19110, A0A6V8N6W9)
